beta-Lactam resistance - Nostoc edaphicum
KEGG pathway ned01501
Organism: Nostoc edaphicum (Prokaryotes > Bacteria > Cyanobacteriota > Nostoc)
Genes are placed on KEGG's reference pathway by orthology. The organism may not use every step.
Class: Human Diseases > Drug resistance: antimicrobial

Interactions and regulation (reference wiring, genes placed by orthology):
* Key: -> activation, -| inhibition, => induced expression, =| repressed expression, --- binding, -+- dissociation, ..> indirect effect, -/- lost interaction, ... state change.
* blaOXA -| beta-Lactam antibiotics
* beta-Lactam antibiotics -| HUN01_14865 [mrcA]/HUN01_25555 [mrcA]; mrdA; HUN01_31675 [ftsI]; the complex of HUN01_03160 [acrB]/HUN01_26380 [acrB]/HUN01_29705 [acrB] + HUN01_03165 [acrA] group (HUN01_03165 [acrA], HUN01_26375 [acrA], HUN01_28880 [acrA], HUN01_29695 [acrA])
* beta-Lactam antibiotics -> HUN01_25155 [ampG] (indirect effect)
* HUN01_25155 [ampG] -> HUN01_16255 [nagZ] (indirect effect)
* HUN01_11240 [penP]/HUN01_20360 [penP] -| beta-Lactam antibiotics

Genes:
* HUN01_25155: AmpG family muropeptide MFS transporter [K08218]
* HUN01_16255: glycoside hydrolase family 3 protein [K01207; EC 3.2.1.52]
* HUN01_11240: serine hydrolase [K17836; EC 3.5.2.6]
* HUN01_20360: serine hydrolase [K17836; EC 3.5.2.6]
* HUN01_03165: efflux RND transporter periplasmic adaptor subunit [K03585]
* HUN01_26375: efflux RND transporter periplasmic adaptor subunit [K03585]
* HUN01_28880: efflux RND transporter periplasmic adaptor subunit [K03585]
* HUN01_29695: efflux RND transporter periplasmic adaptor subunit [K03585]
* HUN01_03160: efflux RND transporter permease subunit [K18138]
* HUN01_26380: efflux RND transporter permease subunit [K18138]
* HUN01_29705: efflux RND transporter permease subunit [K18138]
* HUN01_14865: penicillin-binding protein [K05366; EC 2.4.99.28, 3.4.16.4]
* HUN01_25555: penicillin-binding protein 1A [K05366; EC 2.4.99.28, 3.4.16.4]
* mrdA (HUN01_24135): penicillin-binding protein 2 [K05515; EC 3.4.16.4]
* HUN01_31675: penicillin-binding protein 2 [K03587; EC 3.4.16.4]
* blaOXA (HUN01_29265): class D beta-lactamase [K17838; EC 3.5.2.6]
